# DNA replication - Sulfurospirillum deleyianum
KEGG pathway sdl03030
Organism: Sulfurospirillum deleyianum (Prokaryotes > Bacteria > Campylobacterota > Sulfurospirillum)
The steps and any description are KEGG's general ones. This genome's genes are matched to them by orthology.
Class: Genetic Information Processing > Replication and repair

Genes:
  Sdel_1605: DNA polymerase III, epsilon subunit [K02342; EC 2.7.7.7]
  Sdel_0828: Exonuclease RNase T and DNA polymerase III [K02342; EC 2.7.7.7]
  Sdel_0632: DNA polymerase III, alpha subunit [K02337; EC 2.7.7.7]
  Sdel_0442: DNA polymerase III, subunits gamma and tau [K02343; EC 2.7.7.7]
  Sdel_1375: putative DNA polymerase III delta prime subunit HolB [K02341; EC 2.7.7.7]
  Sdel_0864: DNA polymerase III delta [K02340; EC 2.7.7.7]
  Sdel_0004: DNA polymerase III, beta subunit [K02338; EC 2.7.7.7]
  Sdel_1595: replicative DNA helicase [K02314; EC 5.6.2.3]
  Sdel_1978: DNA primase [K02316; EC 2.7.7.101]
  Sdel_0862: single-strand binding protein [K03111]
  Sdel_1976: ribonuclease H [K03469; EC 3.1.26.4]
  Sdel_1971: Ribonuclease H [K03470; EC 3.1.26.4]
  Sdel_1371: DNA ligase, NAD-dependent [K01972; EC 6.5.1.2]
